Sphingolipid metabolism in Aspergillus wentii DTO 134E9

Class: Lipid metabolism. Proteins placed by automatic annotation (unreviewed entries).

Other members. Genes: ASPWEDRAFT_62758 (A0A1L9R9Y9), ASPWEDRAFT_29056 (A0A1L9RG42), ASPWEDRAFT_48249 (A0A1L9S3K2)
